Cytokine-cytokine receptor interaction - Apaloderma vittatum (bar-tailed trogon)
KEGG pathway avit04060
Organism: Apaloderma vittatum (bar-tailed trogon) (Eukaryotes > Animals > Birds > other Telluraves)
Derived from the reference map by orthology, which does not show that the pathway is active here.
Only part of this genome's gene assignments is listed here.
Class: Environmental Information Processing > Signaling molecules and interaction

Interactions and regulation (reference wiring, genes placed by orthology):
  IL6 activates 104270101 [IL6ST].
  104269528 [IFNA] activates the complex of IFNAR2 + IFNAR1.
  CCL19 activates ACKR4 and CCR7.
  CCL21 activates ACKR4 and CCR7.
  104274239 [CCL4] activates 104267501 [CCR5].
  104276883 [IL8]/104276884 [IL8] activates 104281184 [CXCR2].
  104276956 [IL7] activates the complex of IL7R + 104267159 [IL2RG].
  IL12A/IL12B activates IL12RB2.
  104277230 [IFNG] activates 104271752 [IFNGR2].
  FASLG activates 104270294 [TNFRSF6].
  TGFB2 is linked to the complex of TGFBR1 + TGFBR2/104277934 [TGFBR2] (relation type not given).
  TGFB3 is linked to the complex of TGFBR1 + TGFBR2/104277934 [TGFBR2] and TGFBR2/104277934 [TGFBR2] (relation type not given).
  BMP2/104268673 [BMP2] activates the complex of BMPR1A + ACVR2A/104272637 [ACVR2A], the complex of BMPR1A + ACVR2B, the complex of BMPR1A + BMPR2, the complex of ACVR2A/104272637 [ACVR2A] + BMPR1B, the complex of BMPR1B + ACVR2B and the complex of BMPR2 + BMPR1B.
  BMP4 activates the complex of BMPR1A + ACVR2A/104272637 [ACVR2A], the complex of BMPR1A + ACVR2B, the complex of BMPR1A + BMPR2, the complex of ACVR2A/104272637 [ACVR2A] + BMPR1B, the complex of BMPR1B + ACVR2B and the complex of BMPR2 + BMPR1B.
  GDF5 activates the complex of BMPR1A + ACVR2A/104272637 [ACVR2A], the complex of BMPR1A + ACVR2B, the complex of BMPR1A + BMPR2, the complex of ACVR2A/104272637 [ACVR2A] + BMPR1B, the complex of BMPR1B + ACVR2B and the complex of BMPR2 + BMPR1B.
  CCL5 activates 104268461 [CCR4] and 104267501 [CCR5].
  IL15 activates the complex of IL15RA + 104267159 [IL2RG] + 104273383 [IL2RB].
  IL21 activates the complex of IL21R + 104267159 [IL2RG].
  IL1B activates the complex of IL1RAP + 104267686 [IL1R1] and 104276773 [IL1R2].
  GDF2 is linked to ACVR2A/104272637 [ACVR2A] and BMPR2 (relation type not given).
  BMP10 is linked to ACVR2A/104272637 [ACVR2A] and BMPR2 (relation type not given).
  BMP3 is linked to ACVR2B (relation type not given).
  BMP15 activates the complex of BMPR2 + BMPR1B.
  CXCL13 activates CXCR5.
  CXCL12 activates CXCR4 and ACKR3.
  IL18 activates the complex of IL18RAP + IL18R1.
  EDA activates EDAR.
  EDA activates 104275155 [EDA2R].
  GDF10 is linked to the complex of ACVR1B + ACVR2A/104272637 [ACVR2A] (relation type not given).
  104274980 [IL17A] activates IL17RA.
  INHBA is linked to the complex of ACVR1B + ACVR2A/104272637 [ACVR2A] and the complex of ACVR1B + ACVR2B (relation type not given).
  INHBB is linked to the complex of ACVR1B + ACVR2A/104272637 [ACVR2A], the complex of ACVR1B + ACVR2B, the complex of ACVR1C + ACVR2A/104272637 [ACVR2A] and the complex of ACVR1C + ACVR2B (relation type not given).
  GDF1 is linked to the complex of ACVR1B + ACVR2A/104272637 [ACVR2A], the complex of ACVR1B + ACVR2B, the complex of ACVR1C + ACVR2A/104272637 [ACVR2A] and the complex of ACVR1C + ACVR2B (relation type not given).
  MSTN activates the complex of TGFBR1 + ACVR2B and the complex of ACVR1B + ACVR2B.
  BMP5 activates the complex of ACVR2A/104272637 [ACVR2A] + 104278976 [ACVR1], the complex of 104278976 [ACVR1] + ACVR2B, the complex of BMPR2 + 104278976 [ACVR1], the complex of BMPR1A + ACVR2A/104272637 [ACVR2A], the complex of BMPR1A + ACVR2B, the complex of BMPR1A + BMPR2, the complex of BMPR1B + ACVR2A/104272637 [ACVR2A], the complex of BMPR1B + ACVR2B and the complex of BMPR2 + BMPR1B.
  BMP7 activates the complex of ACVR2A/104272637 [ACVR2A] + 104278976 [ACVR1], the complex of 104278976 [ACVR1] + ACVR2B, the complex of BMPR2 + 104278976 [ACVR1], the complex of BMPR1A + ACVR2A/104272637 [ACVR2A], the complex of BMPR1A + ACVR2B, the complex of BMPR1A + BMPR2, the complex of BMPR1B + ACVR2A/104272637 [ACVR2A], the complex of BMPR1B + ACVR2B and the complex of BMPR2 + BMPR1B.
  104267634 [XCL] activates XCR1.
  IL10 activates the complex of IL10RB + IL10RA.
  104274979 [IL17F] activates IL17RA.
  CD40LG activates 104268563 [TNFRSF5].
  GDF9 is linked to the complex of ACVR1B + BMPR2 (relation type not given).
  CCL20 activates CCR6.
  CX3CL1 activates CX3CR1.
  104279308 [GH] activates GHR.
  PRL activates PRLR.
  104275302 [IL20] activates IL20RA.
  IL22 activates IL10RB.
  104268435 [IL16] activates 104273496 [CD4].
  TNFSF13B activates TNFRSF17, TNFRSF13B and TNFRSF13C.
  104275149 [IFNL2_3] activates IL10RB.
  CSF1 activates CSF1R.

Genes:
  NGF (104271852): beta-nerve growth factor [K02582]
  104267410: tumor necrosis factor receptor superfamily member 1A-like [K03158]
  104268563: tumor necrosis factor receptor superfamily member 5-like [K03160]
  CD40LG (104276933): CD40 ligand [K03161]
  104268461: C-C chemokine receptor type 4-like [K04179]
  104267501: C-C chemokine receptor type 5-like [K04180]
  CCR6 (104273632): C-C chemokine receptor type 6 [K04181]
  CCR7 (104275547): C-C chemokine receptor type 7 [K04182]
  CCR8 (104273561): LOW QUALITY PROTEIN: C-C chemokine receptor type 8 [K04183]
  104280297: C-C chemokine receptor type 9-like [K04184]
  ACKR4 (104275668): atypical chemokine receptor 4 [K04186]
  CXCR4 (104277144): C-X-C chemokine receptor type 4 [K04189]
  CXCR5 (104271031): C-X-C chemokine receptor type 5 [K04190]
  CX3CR1 (104278721): CX3C chemokine receptor 1 [K04192]
  XCR1 (104273560): chemokine XC receptor 1 [K04193]
  ACKR3 (104278163): atypical chemokine receptor 3 [K04304]
  104267686: interleukin-1 receptor type 1-like [K04386]
  104276773: interleukin-1 receptor type 2-like [K04387]
  104277934: TGF-beta receptor type-2-like [K04388; EC 2.7.11.30]
  TGFBR2 (104281295): TGF-beta receptor type-2 [K04388; EC 2.7.11.30]
  FASLG (104268369): tumor necrosis factor ligand superfamily member 6 [K04389]
  104270294: tumor necrosis factor receptor superfamily member 6-like [K04390]
  IL1B (104272583): LOW QUALITY PROTEIN: interleukin-1 beta [K04519]
  BMP4 (104271994): bone morphogenetic protein 4 [K04662]
  BMP5 (104272071): bone morphogenetic protein 5 [K04663]
  GDF5 (104271808): growth differentiation factor 5 [K04664]
  INHBA (104281226): inhibin beta A chain [K04667]
  104272637: activin receptor type-2A [K04670; EC 2.7.11.30]
  ACVR2A (104274910): activin receptor type-2A [K04670; EC 2.7.11.30]
  BMPR2 (104272837): bone morphogenetic protein receptor type-2 [K04671; EC 2.7.11.30]
  BMPR1A (104278488): bone morphogenetic protein receptor type-1A [K04673; EC 2.7.11.30]
  TGFBR1 (104276039): TGF-beta receptor type-1 [K04674; EC 2.7.11.30]
  104278976: activin receptor type-1 [K04675; EC 2.7.11.30]
  104277230: interferon gamma-like [K04687]
  TNFSF10 (104267576): tumor necrosis factor ligand superfamily member 10 [K04721]
  IL1RAP (104274619): LOW QUALITY PROTEIN: interleukin-1 receptor accessory protein [K04723]
  104281184: C-X-C chemokine receptor type 1-like [K05050]
  IL11RA (104278530): interleukin 11 receptor alpha [K05056]
  LIFR (104271078): leukemia inhibitory factor receptor [K05058]
  104269122: ciliary neurotrophic factor receptor [K05059]
  104270101: LOW QUALITY PROTEIN: interleukin-6 receptor subunit beta-like [K05060]
  LEPR (104276383): leptin receptor [K05062]
  IL12RB2 (104275372): interleukin 12 receptor beta-2 [K05064]
  104274694: LOW QUALITY PROTEIN: granulocyte-macrophage colony-stimulating factor receptor subunit alpha-like [K05066]
  104274695: granulocyte-macrophage colony-stimulating factor receptor subunit alpha-like [K05066]
  IL5RA (104273710): interleukin-5 receptor subunit alpha [K05067]
  IL2RA (104280119): interleukin-2 receptor subunit alpha [K05068]
  104273383: interleukin-2 receptor subunit beta-like [K05069]
  104267159: cytokine receptor common subunit gamma-like [K05070]
  104269030: uncharacterized protein LOC104269030 [K05071]
  IL7R (104270170): interleukin-7 receptor subunit alpha [K05072]
  IL15RA (104272310): interleukin-15 receptor subunit alpha [K05074]
  IL21R (104268483): interleukin-21 receptor [K05075]
  IL13RA1 (104273374): interleukin-13 receptor subunit alpha-1 [K05076]
  IL13RA2 (104275716): interleukin-13 receptor subunit alpha-2 [K05077]
  CRLF2 (104268338): thymic stromal-derived lymphopoietin receptor [K05078]
  GHR (104274023): growth hormone receptor [K05080]
  PRLR (104278168): prolactin receptor [K05081]
  CSF1R (104276793): LOW QUALITY PROTEIN: macrophage colony-stimulating factor 1 receptor [K05090; EC 2.7.10.1]
  IFNAR1 (104274369): interferon alpha/beta receptor 1 [K05130]
  IFNAR2 (104269622): interferon alpha/beta receptor 2 [K05131]
  104271752: interferon gamma receptor 2-like [K05133]
  IL10RA (104278996): interleukin-10 receptor subunit alpha [K05134]
  IL10RB (104272206): interleukin-10 receptor subunit beta [K05135]
  IL20RA (104277571): interleukin 20 receptor alpha [K05136]
  TNFRSF4 (104273360): tumor necrosis factor receptor superfamily member 4 [K05142]
  TNFRSF11A (104277158): tumor necrosis factor receptor superfamily member 11A [K05147]
  TNFRSF11B (104281025): tumor necrosis factor receptor superfamily member 11B [K05148]
  TNFRSF13B (104279494): tumor necrosis factor receptor superfamily member 13B [K05150]
  TNFRSF13C (104278021): tumor necrosis factor receptor superfamily member 13C [K05151]
  TNFRSF17 (104273892): tumor necrosis factor receptor superfamily member 17 [K05153]
  TNFRSF18 (104273361): tumor necrosis factor receptor superfamily member 18 [K05154]
  TNFRSF19 (104273049): tumor necrosis factor receptor superfamily member 19 [K05155]
  104276359: tumor necrosis factor receptor superfamily member 21-like [K05157]
  EDAR (104280417): tumor necrosis factor receptor superfamily member EDAR [K05162]
  104275155: tumor necrosis factor receptor superfamily member 27 [K05163]
  IL17RA (104278262): interleukin-17 receptor A [K05164]
  104276341: interleukin 1 receptor-like 1 [K05171]
  104275664: interleukin 1 receptor-like 2 [K05172]
  IL18R1 (104276865): interleukin-18 receptor 1 [K05173]
  IL18RAP (104276864): interleukin-18 receptor accessory protein [K05174]
  IL6 (104269024): interleukin 6 [K05405]
  IL12A (104275833): interleukin 12A [K05406]
  104269528: interferon alpha-7-like [K05414]
  IL12B (104269152): interleukin 12B [K05425]
  104276956: interleukin 7 [K05431]
  IL15 (104272780): interleukin 15 [K05433]
  IL21 (104272489): interleukin 21 [K05434]
  104279308: growth hormone [K05438]
  PRL (104272504): prolactin [K05439]
  IL10 (104275301): interleukin 10 [K05443]
  IL22 (104267255): interleukin 22 [K05445]
  CSF1 (104278085): macrophage colony-stimulating factor 1 [K05453]
  104270968: tumor necrosis factor ligand superfamily member 8-like [K05471]
  TNFSF13B (104268881): tumor necrosis factor ligand superfamily member 13B [K05476]
  104270969: tumor necrosis factor ligand superfamily member 15 [K05478]
  EDA (104273881): ectodysplasin-A [K05480]
  IL18 (104268833): interleukin 18 [K05482]
  104274980: interleukin 17A [K05489]
  IL17B (104275676): interleukin 17B [K05490]
  IL17D (104271761): interleukin 17D [K05492]
  104274979: interleukin 17F [K05494]
  GDF1 (104273572): growth/differentiation factor 3 [K05495]
  BMP3 (104276577): bone morphogenetic protein 3 [K05496]
  MSTN (104277529): growth differentiation factor 8 [K05497]
  BMP15 (104270061): bone morphogenetic protein 15 [K05498]
  GDF2 (104279681): growth differentiation factor 2 [K05503]
  104267634: C motif chemokine [K05507]
  CX3CL1 (104273118): C-X3-C motif chemokine 1 [K05508]
  CCL19 (104278529): C-C motif chemokine 19 [K05512]
  104273496: T-cell surface glycoprotein CD4-like [K06454]
  104275180: thrombopoietin [K06854]
  104276883: interleukin-8 [K10030]
  104276884: interleukin-8-like [K10030]
  CXCL12 (104277999): C-X-C motif chemokine 12 [K10031]
  CXCL13 (104277977): C-X-C motif chemokine 13 [K10032]
  CXCL14 (104276038): C-X-C motif chemokine 14 [K10033]
  CCL5 (104274238): C-C motif chemokine 5 [K12499]
  104274239: C-C motif chemokine 4 [K12964]
  TGFB2 (104275881): transforming growth factor beta-2 [K13376]
  TGFB3 (104277249): transforming growth factor beta-3 [K13377]
  ACVR1B (104280520): activin receptor type-1B [K13567; EC 2.7.11.30]
  ACVR1C (104275605): activin receptor type-1C [K13568; EC 2.7.11.30]
  BMPR1B (104269020): bone morphogenetic protein receptor type-1B [K13578; EC 2.7.11.30]
  ACVR2B (104278322): activin receptor type-2B [K13596; EC 2.7.11.30]
  CCL20 (104280261): C-C motif chemokine 20 [K14625]
  CCL21 (104278528): C-C motif chemokine 21 [K16062]
  BMP7 (104273096): bone morphogenetic protein 7 [K16621]
  104268673: bone morphogenetic protein 2 [K21283]
  BMP2 (104277986): bone morphogenetic protein 2 [K21283]
  104268435: interleukin 16 [K22628]
  IL31RA (104269569): interleukin 31 receptor subunit alpha [K22630]
  104275302: interleukin 20 [K22667]
  104275149: interferon lambda 2/3 [K22669]
  BMP10 (104279548): bone morphogenetic protein 10 [K22670]
  GDF9 (104274773): growth differentiation factor 9 [K22673]
  GDF10 (104279684): growth differentiation factor 10 [K22674]
  INHBB (104278206): inhibin beta B chain [K22687]
  104276010: inhibin beta C chain [K22688]
  RELL1 (104268642): RELT-like protein [K26541]
  RELL2 (104269072): RELT-like protein [K26541]
